Subunit: SAMD11
Organism: Homo sapiens

Predicted complexes listed under this subunit:
- SAMD7, SAMD11 [hu.MAP, hu.MAP2, hu.MAP3]